Clusters of the STRING functional association network
Organism: Methyloversatilis discipulorum

Ubiquinone biosynthesis, and Endoribonuclease L-PSP: GCA_000527135_02896, GCA_000527135_03288, GCA_000527135_03521, GCA_000527135_03522, GCA_000527135_03535
Mixed, incl. Heparin binding, and Alginic acid metabolic process: GCA_000527135_03471, GCA_000527135_03472, GCA_000527135_03473, GCA_000527135_03474, GCA_000527135_03475
Tetrapyrrole biosynthetic process, and Phosphoglycerate mutase family: GCA_000527135_00100, GCA_000527135_00199, GCA_000527135_00841, GCA_000527135_01368, GCA_000527135_01679, GCA_000527135_01799, GCA_000527135_01861, GCA_000527135_02254, GCA_000527135_02397, GCA_000527135_02398, GCA_000527135_02400, GCA_000527135_02517, GCA_000527135_02518, GCA_000527135_02521, GCA_000527135_02522, GCA_000527135_02523, GCA_000527135_02524, GCA_000527135_02526, GCA_000527135_02875, GCA_000527135_02876, GCA_000527135_02917, GCA_000527135_02945, GCA_000527135_02949, GCA_000527135_02950, GCA_000527135_02951, GCA_000527135_02952, GCA_000527135_02953, GCA_000527135_03120, GCA_000527135_03154, GCA_000527135_03485, GCA_000527135_03501, GCA_000527135_03546, GCA_000527135_03547, GCA_000527135_03548, GCA_000527135_03549, GCA_000527135_03550, GCA_000527135_03551, GCA_000527135_03553, GCA_000527135_03693, GCA_000527135_03797, GCA_000527135_03798
Tetrapyrrole biosynthetic process, and Phosphoglycerate mutase family: GCA_000527135_00100, GCA_000527135_00199, GCA_000527135_00841, GCA_000527135_01368, GCA_000527135_01679, GCA_000527135_01799, GCA_000527135_01861, GCA_000527135_02254, GCA_000527135_02397, GCA_000527135_02398, GCA_000527135_02400, GCA_000527135_02875, GCA_000527135_02876, GCA_000527135_02917, GCA_000527135_02945, GCA_000527135_02949, GCA_000527135_02950, GCA_000527135_02951, GCA_000527135_02952, GCA_000527135_02953, GCA_000527135_03120, GCA_000527135_03154, GCA_000527135_03485, GCA_000527135_03501, GCA_000527135_03546, GCA_000527135_03547, GCA_000527135_03548, GCA_000527135_03549, GCA_000527135_03550, GCA_000527135_03551, GCA_000527135_03553, GCA_000527135_03693, GCA_000527135_03797, GCA_000527135_03798
Heme biosynthetic process, and Lipoprotein localization to outer membrane: GCA_000527135_00100, GCA_000527135_00841, GCA_000527135_01368, GCA_000527135_01679, GCA_000527135_01799, GCA_000527135_01861, GCA_000527135_02917, GCA_000527135_03120, GCA_000527135_03154, GCA_000527135_03485, GCA_000527135_03501, GCA_000527135_03546, GCA_000527135_03547, GCA_000527135_03548, GCA_000527135_03549, GCA_000527135_03550, GCA_000527135_03551, GCA_000527135_03553
Heme biosynthetic process: GCA_000527135_00100, GCA_000527135_00841, GCA_000527135_01368, GCA_000527135_01679, GCA_000527135_01799, GCA_000527135_01861, GCA_000527135_02917, GCA_000527135_03120, GCA_000527135_03154, GCA_000527135_03485, GCA_000527135_03546, GCA_000527135_03547, GCA_000527135_03553
Protoporphyrinogen IX metabolic process: GCA_000527135_00841, GCA_000527135_01679, GCA_000527135_02917, GCA_000527135_03154, GCA_000527135_03485, GCA_000527135_03546, GCA_000527135_03547
Heme biosynthetic process: GCA_000527135_00100, GCA_000527135_01368, GCA_000527135_01799, GCA_000527135_01861, GCA_000527135_03120, GCA_000527135_03553
Mixed, incl. Lipoprotein localization to outer membrane, and uroporphyrin-III C-methyltransferase activity: GCA_000527135_03501, GCA_000527135_03548, GCA_000527135_03549, GCA_000527135_03550, GCA_000527135_03551
Cobalamin metabolic process, and Phosphoglycerate mutase family: GCA_000527135_00199, GCA_000527135_02254, GCA_000527135_02397, GCA_000527135_02398, GCA_000527135_02400, GCA_000527135_02875, GCA_000527135_02876, GCA_000527135_02945, GCA_000527135_02949, GCA_000527135_02950, GCA_000527135_02951, GCA_000527135_02952, GCA_000527135_02953, GCA_000527135_03693
Cobalamin biosynthesis: GCA_000527135_02397, GCA_000527135_02945, GCA_000527135_02949, GCA_000527135_02952, GCA_000527135_02953
Mixed, incl. Cytidylyltransferase family, and De novo CTP biosynthetic process: GCA_000527135_00727, GCA_000527135_00728, GCA_000527135_00729, GCA_000527135_00730, GCA_000527135_00732
Phosphoglycerate mutase family, and Cobalamin biosynthesis: GCA_000527135_02254, GCA_000527135_02398, GCA_000527135_02400, GCA_000527135_02875, GCA_000527135_02876
Mixed, incl. Cyclic-guanylate-specific phosphodiesterase activity, and Protoporphyrinogen IX metabolic process: GCA_000527135_02521, GCA_000527135_02522, GCA_000527135_02523, GCA_000527135_02524, GCA_000527135_02526
Motif C-terminal to PAS motifs (likely to contribute to PAS structural domain), and Diguanylate cyclase: GCA_000527135_00009, GCA_000527135_00108, GCA_000527135_00152, GCA_000527135_00154, GCA_000527135_00156, GCA_000527135_00259, GCA_000527135_00261, GCA_000527135_00386, GCA_000527135_00408, GCA_000527135_00419, GCA_000527135_00722, GCA_000527135_00913, GCA_000527135_00943, GCA_000527135_01000, GCA_000527135_01050, GCA_000527135_01171, GCA_000527135_01221, GCA_000527135_01305, GCA_000527135_01370, GCA_000527135_01371, GCA_000527135_01386, GCA_000527135_01652, GCA_000527135_01662, GCA_000527135_01800, GCA_000527135_01801, GCA_000527135_02035, GCA_000527135_02049, GCA_000527135_02217, GCA_000527135_02272, GCA_000527135_02309, GCA_000527135_02353, GCA_000527135_02355, GCA_000527135_02406, GCA_000527135_02561, GCA_000527135_02617, GCA_000527135_02653, GCA_000527135_02654, GCA_000527135_02655, GCA_000527135_02656, GCA_000527135_02657, GCA_000527135_02768, GCA_000527135_02774, GCA_000527135_02848, GCA_000527135_02851, GCA_000527135_02909, GCA_000527135_03226, GCA_000527135_03587, GCA_000527135_03588, GCA_000527135_03729, GCA_000527135_03781, GCA_000527135_03799, GCA_000527135_03869, GCA_000527135_03872, GCA_000527135_03882, GCA_000527135_03889, GCA_000527135_03890
tRNA aminoacylation, and Glutathione metabolic process: GCA_000527135_00625, GCA_000527135_00626, GCA_000527135_01144, GCA_000527135_01145, GCA_000527135_01384, GCA_000527135_01601, GCA_000527135_01602, GCA_000527135_01774, GCA_000527135_01784, GCA_000527135_01944, GCA_000527135_01945, GCA_000527135_02278, GCA_000527135_02315, GCA_000527135_02316, GCA_000527135_02492, GCA_000527135_02689, GCA_000527135_02924, GCA_000527135_03172, GCA_000527135_03187, GCA_000527135_03510, GCA_000527135_03512, GCA_000527135_03774
PAS domain, and Histidine Phosphotransfer domain: GCA_000527135_00009, GCA_000527135_00108, GCA_000527135_00152, GCA_000527135_00154, GCA_000527135_00156, GCA_000527135_00259, GCA_000527135_00261, GCA_000527135_00386, GCA_000527135_00408, GCA_000527135_00419, GCA_000527135_00722, GCA_000527135_00943, GCA_000527135_01000, GCA_000527135_01050, GCA_000527135_01171, GCA_000527135_01221, GCA_000527135_01305, GCA_000527135_01370, GCA_000527135_01371, GCA_000527135_01652, GCA_000527135_01662, GCA_000527135_01800, GCA_000527135_02035, GCA_000527135_02049, GCA_000527135_02217, GCA_000527135_02272, GCA_000527135_02309, GCA_000527135_02353, GCA_000527135_02355, GCA_000527135_02406, GCA_000527135_02561, GCA_000527135_02617, GCA_000527135_02653, GCA_000527135_02654, GCA_000527135_02655, GCA_000527135_02656, GCA_000527135_02657, GCA_000527135_02768, GCA_000527135_02774, GCA_000527135_02848, GCA_000527135_02851, GCA_000527135_02909, GCA_000527135_03226, GCA_000527135_03587, GCA_000527135_03729, GCA_000527135_03781, GCA_000527135_03799, GCA_000527135_03869, GCA_000527135_03872, GCA_000527135_03882, GCA_000527135_03890
Motif C-terminal to PAS motifs (likely to contribute to PAS structural domain), and Histidine Phosphotransfer domain: GCA_000527135_00009, GCA_000527135_00108, GCA_000527135_00152, GCA_000527135_00154, GCA_000527135_00156, GCA_000527135_00259, GCA_000527135_00386, GCA_000527135_00408, GCA_000527135_00419, GCA_000527135_00722, GCA_000527135_00943, GCA_000527135_01050, GCA_000527135_01221, GCA_000527135_01305, GCA_000527135_01370, GCA_000527135_01371, GCA_000527135_01652, GCA_000527135_01662, GCA_000527135_01800, GCA_000527135_02035, GCA_000527135_02049, GCA_000527135_02217, GCA_000527135_02272, GCA_000527135_02309, GCA_000527135_02353, GCA_000527135_02406, GCA_000527135_02561, GCA_000527135_02617, GCA_000527135_02653, GCA_000527135_02654, GCA_000527135_02655, GCA_000527135_02774, GCA_000527135_02848, GCA_000527135_02851, GCA_000527135_02909, GCA_000527135_03226, GCA_000527135_03587, GCA_000527135_03729, GCA_000527135_03781, GCA_000527135_03799, GCA_000527135_03869, GCA_000527135_03872, GCA_000527135_03882, GCA_000527135_03890
Motif C-terminal to PAS motifs (likely to contribute to PAS structural domain), and Histidine Phosphotransfer domain: GCA_000527135_00009, GCA_000527135_00108, GCA_000527135_00152, GCA_000527135_00154, GCA_000527135_00156, GCA_000527135_00259, GCA_000527135_00386, GCA_000527135_00408, GCA_000527135_00419, GCA_000527135_00943, GCA_000527135_01050, GCA_000527135_01221, GCA_000527135_01370, GCA_000527135_01371, GCA_000527135_01652, GCA_000527135_01662, GCA_000527135_01800, GCA_000527135_02035, GCA_000527135_02217, GCA_000527135_02272, GCA_000527135_02309, GCA_000527135_02353, GCA_000527135_02406, GCA_000527135_02561, GCA_000527135_02617, GCA_000527135_02653, GCA_000527135_02654, GCA_000527135_02774, GCA_000527135_02848, GCA_000527135_02851, GCA_000527135_02909, GCA_000527135_03226, GCA_000527135_03587, GCA_000527135_03781, GCA_000527135_03799, GCA_000527135_03869, GCA_000527135_03872, GCA_000527135_03882, GCA_000527135_03890
Motif C-terminal to PAS motifs (likely to contribute to PAS structural domain), and Histidine Phosphotransfer domain: GCA_000527135_00009, GCA_000527135_00108, GCA_000527135_00152, GCA_000527135_00154, GCA_000527135_00156, GCA_000527135_00259, GCA_000527135_00386, GCA_000527135_00408, GCA_000527135_00419, GCA_000527135_00943, GCA_000527135_01050, GCA_000527135_01221, GCA_000527135_01370, GCA_000527135_01371, GCA_000527135_01662, GCA_000527135_01800, GCA_000527135_02217, GCA_000527135_02272, GCA_000527135_02309, GCA_000527135_02353, GCA_000527135_02406, GCA_000527135_02561, GCA_000527135_02654, GCA_000527135_02774, GCA_000527135_02851, GCA_000527135_02909, GCA_000527135_03226, GCA_000527135_03587, GCA_000527135_03781, GCA_000527135_03799, GCA_000527135_03869, GCA_000527135_03872, GCA_000527135_03882, GCA_000527135_03890
Glutathione metabolic process, and tRNA aminoacylation: GCA_000527135_00625, GCA_000527135_00626, GCA_000527135_01144, GCA_000527135_01145, GCA_000527135_01384, GCA_000527135_01774, GCA_000527135_01784, GCA_000527135_01945, GCA_000527135_02278, GCA_000527135_02492, GCA_000527135_02689, GCA_000527135_02924, GCA_000527135_03172, GCA_000527135_03510, GCA_000527135_03512, GCA_000527135_03774
Motif C-terminal to PAS motifs (likely to contribute to PAS structural domain), and Histidine Phosphotransfer domain: GCA_000527135_00108, GCA_000527135_00152, GCA_000527135_00154, GCA_000527135_00156, GCA_000527135_00259, GCA_000527135_00386, GCA_000527135_00408, GCA_000527135_00419, GCA_000527135_00943, GCA_000527135_01050, GCA_000527135_01221, GCA_000527135_01370, GCA_000527135_01371, GCA_000527135_01662, GCA_000527135_02217, GCA_000527135_02272, GCA_000527135_02309, GCA_000527135_02406, GCA_000527135_02561, GCA_000527135_02654, GCA_000527135_02774, GCA_000527135_02909, GCA_000527135_03226, GCA_000527135_03587, GCA_000527135_03799, GCA_000527135_03869, GCA_000527135_03872, GCA_000527135_03882, GCA_000527135_03890
Motif C-terminal to PAS motifs (likely to contribute to PAS structural domain), and Histidine Phosphotransfer domain: GCA_000527135_00108, GCA_000527135_00152, GCA_000527135_00156, GCA_000527135_00259, GCA_000527135_00386, GCA_000527135_00419, GCA_000527135_00943, GCA_000527135_01050, GCA_000527135_01221, GCA_000527135_01370, GCA_000527135_01371, GCA_000527135_02217, GCA_000527135_02272, GCA_000527135_02309, GCA_000527135_02654, GCA_000527135_02774, GCA_000527135_02909, GCA_000527135_03226, GCA_000527135_03587, GCA_000527135_03799, GCA_000527135_03869, GCA_000527135_03872, GCA_000527135_03882, GCA_000527135_03890
Histidine Phosphotransfer domain, and Putative diguanylate phosphodiesterase: GCA_000527135_00156, GCA_000527135_00259, GCA_000527135_00419, GCA_000527135_00943, GCA_000527135_02217, GCA_000527135_02272, GCA_000527135_02654, GCA_000527135_02909, GCA_000527135_03226, GCA_000527135_03872, GCA_000527135_03882, GCA_000527135_03890
Histidine Phosphotransfer domain, and Four helix bundle sensory module for signal transduction: GCA_000527135_00156, GCA_000527135_00259, GCA_000527135_02654, GCA_000527135_02909, GCA_000527135_03882, GCA_000527135_03890
Putative diguanylate phosphodiesterase, and Histidine Phosphotransfer domain: GCA_000527135_00419, GCA_000527135_00943, GCA_000527135_02217, GCA_000527135_02272, GCA_000527135_03226, GCA_000527135_03872
tRNA aminoacylation, and Glutathione S-transferase, N-terminal domain: GCA_000527135_01384, GCA_000527135_01774, GCA_000527135_01784, GCA_000527135_01945, GCA_000527135_02278, GCA_000527135_02492, GCA_000527135_02689, GCA_000527135_02924, GCA_000527135_03172, GCA_000527135_03512, GCA_000527135_03774
Mixed, incl. Histidine kinase, and Histidine Phosphotransfer domain: GCA_000527135_00152, GCA_000527135_00386, GCA_000527135_01050, GCA_000527135_01221, GCA_000527135_01370, GCA_000527135_01371, GCA_000527135_02309, GCA_000527135_02774
aminoacyl-tRNA editing activity, and arginyl-tRNA aminoacylation: GCA_000527135_01384, GCA_000527135_01774, GCA_000527135_02278, GCA_000527135_02689, GCA_000527135_02924, GCA_000527135_03172
Phosphate ion transport, and Two-component regulatory system: GCA_000527135_00819, GCA_000527135_00820, GCA_000527135_02652, GCA_000527135_02986, GCA_000527135_02987
Taxis: GCA_000527135_00456, GCA_000527135_00805, GCA_000527135_00835, GCA_000527135_01167, GCA_000527135_01172, GCA_000527135_01173, GCA_000527135_01174, GCA_000527135_01175, GCA_000527135_01176, GCA_000527135_01177, GCA_000527135_01178, GCA_000527135_01252, GCA_000527135_01258, GCA_000527135_01387, GCA_000527135_02926, GCA_000527135_03070, GCA_000527135_03298, GCA_000527135_03310, GCA_000527135_03779, GCA_000527135_03877, GCA_000527135_03878, GCA_000527135_03879, GCA_000527135_03880, GCA_000527135_03881, GCA_000527135_03883, GCA_000527135_03884, GCA_000527135_03885, GCA_000527135_03887, GCA_000527135_03891, GCA_000527135_03892, GCA_000527135_03893, GCA_000527135_03894, GCA_000527135_03898
Bacterial chemotaxis: GCA_000527135_00456, GCA_000527135_00805, GCA_000527135_01167, GCA_000527135_01172, GCA_000527135_01173, GCA_000527135_01174, GCA_000527135_01175, GCA_000527135_01176, GCA_000527135_01177, GCA_000527135_01178, GCA_000527135_01387, GCA_000527135_02926, GCA_000527135_03298, GCA_000527135_03310, GCA_000527135_03877, GCA_000527135_03878, GCA_000527135_03879, GCA_000527135_03880, GCA_000527135_03881, GCA_000527135_03883, GCA_000527135_03884, GCA_000527135_03885, GCA_000527135_03887, GCA_000527135_03891, GCA_000527135_03892, GCA_000527135_03893, GCA_000527135_03894, GCA_000527135_03898
Bacterial chemotaxis: GCA_000527135_00805, GCA_000527135_01172, GCA_000527135_01173, GCA_000527135_01174, GCA_000527135_01175, GCA_000527135_01176, GCA_000527135_01177, GCA_000527135_01178, GCA_000527135_02926, GCA_000527135_03298, GCA_000527135_03877, GCA_000527135_03878, GCA_000527135_03879, GCA_000527135_03880, GCA_000527135_03881, GCA_000527135_03883, GCA_000527135_03884, GCA_000527135_03885, GCA_000527135_03887, GCA_000527135_03891, GCA_000527135_03892, GCA_000527135_03893, GCA_000527135_03894
Bacterial chemotaxis: GCA_000527135_00805, GCA_000527135_01172, GCA_000527135_01173, GCA_000527135_01174, GCA_000527135_01175, GCA_000527135_01176, GCA_000527135_01177, GCA_000527135_01178, GCA_000527135_03877, GCA_000527135_03879, GCA_000527135_03880, GCA_000527135_03881, GCA_000527135_03883, GCA_000527135_03885, GCA_000527135_03891, GCA_000527135_03892, GCA_000527135_03893, GCA_000527135_03894
Mixed, incl. Two component signalling adaptor domain, and Chemotaxis: GCA_000527135_00805, GCA_000527135_01178, GCA_000527135_03877, GCA_000527135_03879, GCA_000527135_03880, GCA_000527135_03881, GCA_000527135_03883, GCA_000527135_03885, GCA_000527135_03891, GCA_000527135_03892, GCA_000527135_03893, GCA_000527135_03894
Chemotaxis, and Methyltransferase, chemotaxis proteins: GCA_000527135_03883, GCA_000527135_03885, GCA_000527135_03892, GCA_000527135_03893, GCA_000527135_03894
Protein-glutamine glutaminase activity, and Methyltransferase, chemotaxis proteins: GCA_000527135_01172, GCA_000527135_01173, GCA_000527135_01174, GCA_000527135_01175, GCA_000527135_01176
Mixed, incl. Anti-sigma factor antagonist activity, and Sigma factor PP2C-like phosphatases: GCA_000527135_00012, GCA_000527135_00013, GCA_000527135_00062, GCA_000527135_00063, GCA_000527135_03886
Mixed, incl. Photoreceptor activity, and PilZ domain: GCA_000527135_00079, GCA_000527135_00435, GCA_000527135_00936, GCA_000527135_01276, GCA_000527135_02452
Diguanylate cyclase activity, and Cyclic-guanylate-specific phosphodiesterase activity: GCA_000527135_00555, GCA_000527135_00558, GCA_000527135_00920, GCA_000527135_01001, GCA_000527135_01444, GCA_000527135_02271, GCA_000527135_02455, GCA_000527135_03044, GCA_000527135_03134, GCA_000527135_03419
